# O-Antigen nucleotide sugar biosynthesis - Pseudoalteromonas viridis
KEGG pathway pvb00541
Organism: Pseudoalteromonas viridis (Prokaryotes > Bacteria > other Gammaproteobacteria > Pseudoalteromonas)
The steps and any description are KEGG's general ones. This genome's genes are matched to them by orthology.
Class: Metabolism > Glycan biosynthesis and metabolism

[UDP-ManNAc3NAcA biosynthesis, UDP-GlcNAc => UDP-ManNAc3NAcA (module M01035, complete in this genome)]
1) UDP-N-acetyl-alpha-D-glucosamine => UDP-N-acetyl-2-amino-2-deoxy-D-glucuronate. UDP-N-acetyl-alpha-D-glucosamine + 2 NAD+ + H2O <=> UDP-N-acetyl-2-amino-2-deoxy-D-glucuronate + 2 NADH + 2 H+ (R00421, EC 1.1.1.136). Catalysed by UDP-N-acetyl-D-glucosamine/UDP-N-acetyl-D-galactosamine dehydrogenase: tviB (J5X90_03265), J5X90_03385.
2) UDP-N-acetyl-2-amino-2-deoxy-D-glucuronate => UDP-2-acetamido-2-deoxy-alpha-D-ribo-hex-3-uluronate. UDP-N-acetyl-2-amino-2-deoxy-D-glucuronate + NAD+ <=> UDP-2-acetamido-2-deoxy-alpha-D-ribo-hex-3-uluronate + NADH + H+ (R10140, EC 1.1.1.335). Catalysed by UDP-N-acetyl-2-amino-2-deoxyglucuronate dehydrogenase: J5X90_03255, J5X90_03345.
3) UDP-2-acetamido-2-deoxy-alpha-D-ribo-hex-3-uluronate => UDP-2-acetamido-3-amino-2,3-dideoxy-alpha-D-glucuronate. Reaction R10141. No gene is listed for this step.
4) UDP-2-acetamido-3-amino-2,3-dideoxy-alpha-D-glucuronate => UDP-2,3-diacetamido-2,3-dideoxy-alpha-D-glucuronate. Acetyl-CoA + UDP-2-acetamido-3-amino-2,3-dideoxy-alpha-D-glucuronate <=> CoA + UDP-2,3-diacetamido-2,3-dideoxy-alpha-D-glucuronate (R10100, EC 2.3.1.201). Catalysed by UDP-2-acetamido-3-amino-2,3-dideoxy-glucuronate N-acetyltransferase: J5X90_03250, J5X90_03340.
5) UDP-2,3-diacetamido-2,3-dideoxy-alpha-D-glucuronate <=> UDP-2,3-diacetamido-2,3-dideoxy-alpha-D-mannuronate (R09600, EC 5.1.3.23). Catalysed by UDP-GlcNAc3NAcA epimerase: wecB (J5X90_03260).

[UDP-QuiNAc biosynthesis, UDP-GlcNAc => UDP-QuiNAc (module M01009, complete in this genome)]
1) UDP-N-acetyl-alpha-D-glucosamine => UDP-2-acetamido-4-dehydro-2,6-dideoxyglucose. UDP-N-acetyl-alpha-D-glucosamine <=> UDP-2-acetamido-4-dehydro-2,6-dideoxyglucose + H2O (R10266, EC 4.2.1.135). Catalysed by UDP-N-acetylglucosamine 4,6-dehydratase: J5X90_03165.
2) UDP-2-acetamido-4-dehydro-2,6-dideoxyglucose => UDP-2-acetamido-2,6-dideoxy-alpha-D-glucose. UDP-2-acetamido-4-dehydro-2,6-dideoxyglucose + NADPH + H+ <=> UDP-2-acetamido-2,6-dideoxy-alpha-D-glucose + NADP+ (R12556, EC 1.1.1.426). Catalysed by UDP-N-acetyl-alpha-D-quinovosamine dehydrogenase: J5X90_03190. Alternatively: UDP-2-acetamido-4-dehydro-2,6-dideoxyglucose + NADH + H+ <=> UDP-2-acetamido-2,6-dideoxy-alpha-D-glucose + NAD+ (R12760, EC 1.1.1.426). Catalysed by UDP-N-acetyl-alpha-D-quinovosamine dehydrogenase: J5X90_03190.

[CMP-Pse5Ac7Ac biosynthesis, UDP-GlcNAc => CMP-Pse5Ac7Ac (module M01007, partly present)]
1) UDP-N-acetyl-alpha-D-glucosamine => UDP-2-acetamido-2,6-dideoxy-beta-L-arabino-hexos-4-ulose. UDP-N-acetyl-alpha-D-glucosamine <=> UDP-2-acetamido-2,6-dideoxy-beta-L-arabino-hexos-4-ulose + H2O (R09697, EC 4.2.1.115). Catalysed by UDP-N-acetylglucosamine 4,6-dehydratase: pseB (J5X90_11715).
2) UDP-2-acetamido-2,6-dideoxy-beta-L-arabino-hexos-4-ulose => UDP-4-amino-4,6-dideoxy-N-acetyl-beta-L-altrosamine. Reaction R09825. No gene is listed for this step.
3) UDP-4-amino-4,6-dideoxy-N-acetyl-beta-L-altrosamine => UDP-2,4-bis(acetamido)-2,4,6-trideoxy-beta-L-altropyranose. Reaction R09842. No gene is listed for this step.
4) UDP-2,4-bis(acetamido)-2,4,6-trideoxy-beta-L-altropyranose => 2,4-Bis(acetamido)-2,4,6-trideoxy-beta-L-altropyranose. UDP-2,4-bis(acetamido)-2,4,6-trideoxy-beta-L-altropyranose + H2O <=> 2,4-Bis(acetamido)-2,4,6-trideoxy-beta-L-altropyranose + UDP (R09834, EC 3.6.1.57). Catalysed by UDP-2,4-diacetamido-2,4,6-trideoxy-beta-L-altropyranose hydrolase: J5X90_11680.
5) 2,4-Bis(acetamido)-2,4,6-trideoxy-beta-L-altropyranose => Pseudaminic acid. 2,4-Bis(acetamido)-2,4,6-trideoxy-beta-L-altropyranose + Phosphoenolpyruvate + H2O <=> Pseudaminic acid + Orthophosphate (R09841, EC 2.5.1.97). Catalysed by pseudaminic acid synthase: pseI (J5X90_11670).
6) Pseudaminic acid => CMP-pseudaminic acid. Reaction R09843. No gene is listed for this step.

[Further reactions]
UDP-glucose => UDP-glucuronate. UDP-glucose + H2O + 2 NAD+ <=> UDP-glucuronate + 2 NADH + 2 H+ (R00286, EC 1.1.1.22). Catalysed by UDPglucose 6-dehydrogenase: J5X90_03355.
dTDP-glucose => dTDP-4-oxo-6-deoxy-D-glucose. dTDP-glucose <=> dTDP-4-oxo-6-deoxy-D-glucose + H2O (R06513, EC 4.2.1.46). Catalysed by dTDP-glucose 4,6-dehydratase: J5X90_07810.
UDP-N-acetyl-D-galactosamine => UDP-N-acetyl-D-galactosaminuronic acid. UDP-N-acetyl-D-galactosamine + 2 NAD+ + H2O <=> UDP-N-acetyl-D-galactosaminuronic acid + 2 NADH + 2 H+ (R06894, EC 1.1.1.-). Catalysed by UDP-N-acetyl-D-glucosamine/UDP-N-acetyl-D-galactosamine dehydrogenase: tviB, J5X90_03385.
GDP-4-dehydro-6-deoxy-D-mannose => GDP-4-amino-4,6-dideoxy-alpha-D-mannose. GDP-4-amino-4,6-dideoxy-alpha-D-mannose + 2-Oxoglutarate <=> GDP-4-dehydro-6-deoxy-D-mannose + L-Glutamate (R10460, EC 2.6.1.102). Catalysed by perosamine synthetase: J5X90_03235, J5X90_03325, J5X90_11690.
D-Mannose 1-phosphate <=> GDP-mannose. GTP + D-Mannose 1-phosphate <=> Diphosphate + GDP-mannose (R00885, EC 2.7.7.13). Catalysed by mannose-1-phosphate guanylyltransferase: J5X90_00820.
D-Glucose 1-phosphate <=> UDP-glucose. UTP + D-Glucose 1-phosphate <=> Diphosphate + UDP-glucose (R00289, EC 2.7.7.9). Catalysed by UTP--glucose-1-phosphate uridylyltransferase: galU (J5X90_02960).
N-Acetyl-alpha-D-glucosamine 1-phosphate => UDP-N-acetyl-alpha-D-glucosamine. UTP + N-Acetyl-alpha-D-glucosamine 1-phosphate <=> Diphosphate + UDP-N-acetyl-alpha-D-glucosamine (R00416, EC 2.7.7.23). Catalysed by bifunctional UDP-N-acetylglucosamine pyrophosphorylase / glucosamine-1-phosphate N-acetyltransferase: glmU (J5X90_05230).

[Other genes on the map]
J5X90_03240: NAD-dependent epimerase/dehydratase family protein [K01784; EC 5.1.3.2]
J5X90_03330: NAD-dependent epimerase/dehydratase family protein [K01784; EC 5.1.3.2]
galE (J5X90_03650): UDP-glucose 4-epimerase GalE [K01784; EC 5.1.3.2]
J5X90_14410: NAD(P)-dependent oxidoreductase [K01784; EC 5.1.3.2]
glf (J5X90_23105): UDP-galactopyranose mutase [K01854; EC 5.4.99.9]
J5X90_00815: phosphomannomutase [K01840; EC 5.4.2.8]

[Modules complete in this genome]
CMP-KDO biosynthesis, ribulose-5P => CMP-KDO (M00063)
UDP-ManNAc3NAcA biosynthesis, UDP-GlcNAc => UDP-ManNAc3NAcA (M01035)
UDP-QuiNAc biosynthesis, UDP-GlcNAc => UDP-QuiNAc (M01009)
